Selenocysteinyl-tRNA(Sec) biosynthesis in Roseivivax marinus

Class: Aminoacyl-tRNA biosynthesis. Proteins placed by automatic annotation (unreviewed entries).

Sub-pathway: L-seryl-tRNA(Sec) from L-serine and tRNA(Sec)
Step 1 of 1: serine--tRNA ligase (EC 6.1.1.11). Genes: serS (ATO8_01335, W4HR83)
  tRNA(Sec) + L-serine + ATP = L-seryl-tRNA(Sec) + AMP + diphosphate + H(+) [RHEA:42580]
  tRNA(Ser) + L-serine + ATP = L-seryl-tRNA(Ser) + AMP + diphosphate + H(+) [RHEA:12292]
